Organism: Lupinus albus
Source: MapMan bin assignment (PLAZA 5.0)

Genes assigned to this bin (6):
Lalb_Chr01g0009651, Lalb_Chr03g0035191, Lalb_Chr08g0240031, Lalb_Chr11g0067081, Lalb_Chr19g0130361, Lalb_Chr23g0267891

MapMan bin: RNA processing > pre-mRNA splicing > spliceosome-associated non-snRNP factor activities > splicing factor (NSR)
Identifier: 16.2.6.6
Parent bin: RNA processing > pre-mRNA splicing > spliceosome-associated non-snRNP factor activities
